MapMan bin: Phytohormone action > jasmonic acid > biosynthesis > oxophytodienoate export protein (JASSY)
Species: Quercus lobata
Database: MapMan bin assignment (PLAZA 5.0)
Identifier: 11.7.1.5
Parent bin: Phytohormone action > jasmonic acid > biosynthesis

Genes assigned to this bin (1):
- LOC115982568 (OBP32pep, putative (DUF220))
